Peroxisome - Brucella pseudogrignonensis
KEGG pathway ops04146
Organism: Brucella pseudogrignonensis (Prokaryotes > Bacteria > Alphaproteobacteria > Brucella)
Projected from a reference pathway through KEGG orthologs, so not all of it need apply to this organism.
Class: Cellular Processes > Transport and catabolism

Genes
A8A54_01185: long-chain-fatty-acid--CoA ligase [K01897; EC 6.2.1.3]
A8A54_18275: NADH pyrophosphatase [K03426; EC 3.6.1.22]
A8A54_05585: isocitrate dehydrogenase [K00031; EC 1.1.1.42]
A8A54_18380: hydroxymethylglutaryl-CoA lyase [K01640; EC 4.1.3.4]
A8A54_09595: catalase [K03781; EC 1.11.1.6]
A8A54_22520: catalase HPII [K03781; EC 1.11.1.6]
A8A54_14645: superoxide dismutase [K04565; EC 1.15.1.1]
A8A54_02460: superoxide dismutase [K04564; EC 1.15.1.1]
